MapMan bin: Chromatin organisation > post-translational histone modification > histone acetylation > histone acetyltransferase (HAC/HPCAT)
Species: Erigeron canadensis
Database: MapMan bin assignment (PLAZA 5.0)
Identifier: 12.3.1.2
Parent bin: Chromatin organisation > post-translational histone modification > histone acetylation

Genes assigned to this bin (6):
- ECA232G2502
- ECA238G2648
- ECA246G0452
- ECA246G3011
- ECA246G4464
- ECA247G1226
